Pyridoxal 5'-phosphate salvage in Geodermatophilus dictyosporus

Class: Cofactor metabolism. Proteins placed by automatic annotation (unreviewed entries).

Sub-pathway: pyridoxal 5'-phosphate from pyridoxine 5'-phosphate
Step 1 of 1: pyridoxal 5'-phosphate synthase (EC 1.4.3.5). Genes: pdxH (SAMN05660464_2489, A0A1I5NFM6)
  pyridoxine 5'-phosphate + O2 = pyridoxal 5'-phosphate + H2O2 [RHEA:15149]
  pyridoxamine 5'-phosphate + O2 + H2O = pyridoxal 5'-phosphate + H2O2 + NH4(+) [RHEA:15817]
